Erythritol degradation in Oceaniradius stylonematis

Class: Carbohydrate metabolism. Proteins placed by automatic annotation (unreviewed entries).

Member: L-erythrulose-1-phosphate isomerase (EC 5.3.1.33). Genes: tpiA (DEM25_002660, A0A3A8AD28)
  L-erythrulose 1-phosphate = D-erythrulose 4-phosphate [RHEA:49588]
